Autophagy - yeast - Penicillium rubens
KEGG pathway pcs04138
Organism: Penicillium rubens (Eukaryotes > Fungi > Ascomycetes > Eurotiomycetes)
Projected from a reference pathway through KEGG orthologs, so not all of it need apply to this organism.
Class: Cellular Processes > Transport and catabolism

[Interactions and regulation (reference wiring, genes placed by orthology)]
  N7525_002606 [KRAS] group (N7525_002606 [KRAS], N7525_003647 [KRAS], N7525_007070 [KRAS], N7525_009266 [KRAS]) activates N7525_004738 [PKA]/N7525_009823 [PKA].
  N7525_004738 [PKA]/N7525_009823 [PKA] indirectly inhibits N7525_000646 [ULK2] by phosphorylation.
  N7525_000646 [ULK2] activates N7525_005813 [ATG9] by phosphorylation.
  N7525_005813 [ATG9] binds N7525_010207 [ATG27].
  N7525_005813 [ATG9] activates N7525_007145 [WIPI1_2].
  N7525_011357 [MLST8] binds N7525_004317 [MTOR].
  The complex of N7525_000646 [ULK2] + N7525_008953 [SNF1] + N7525_000206 [SAK1] activates N7525_008953 [SNF1] by phosphorylation.
  N7525_008953 [SNF1] indirectly activates N7525_000646 [ULK2].
  N7525_003105 [SPT]/N7525_005807 [SPT] inhibits the complex of N7525_004317 [MTOR] + N7525_011357 [MLST8].
  The complex of N7525_004317 [MTOR] + N7525_011357 [MLST8] activates N7525_000254 [SCH9] by phosphorylation.
  N7525_000254 [SCH9] inhibits N7525_005828 [MAPK7] and N7525_002435 [RIM15].
  N7525_005828 [MAPK7] inhibits N7525_004738 [PKA]/N7525_009823 [PKA] by phosphorylation.
  The complex of N7525_008311 [EIF2AK4] + N7525_002536 [EIF2S1] + N7525_004317 [MTOR] + N7525_011357 [MLST8] inhibits N7525_008311 [EIF2AK4] by phosphorylation.
  N7525_008311 [EIF2AK4] activates N7525_002536 [EIF2S1] by phosphorylation.
  N7525_006480 [PPP2C]/Pc21g20690 [PPP2C] indirectly inhibits N7525_000646 [ULK2] by dephosphorylation.
  N7525_007103 [IPMK] indirectly inhibits 1-Phosphatidyl-1D-myo-inositol 3-phosphate.
  1-Phosphatidyl-1D-myo-inositol 3-phosphate activates N7525_007145 [WIPI1_2].
  N7525_006368 [PIK3R4] activates N7525_008464 [PIK3C3].
  N7525_008464 [PIK3C3] activates 1-Phosphatidyl-D-myo-inositol by phosphorylation.
  N7525_000776 [MTMR6_7_8] activates 1-Phosphatidyl-1D-myo-inositol 3-phosphate by dephosphorylation.
  N7525_007259 [IP6K] indirectly inhibits 1-Phosphatidyl-1D-myo-inositol 3-phosphate.
  N7525_004783 [ATG3] activates N7525_002005 [GABARAP].

[Genes]
  N7525_003105: uncharacterized protein [K00654; EC 2.3.1.50]
  N7525_005807: uncharacterized protein [K00654; EC 2.3.1.50]
  N7525_008464: uncharacterized protein [K00914; EC 2.7.1.137]
  N7525_007103: uncharacterized protein [K00915; EC 2.7.1.140, 2.7.1.151]
  N7525_007962: alkaline serine protease [K01336; EC 3.4.21.48, 3.4.21.-]
  N7525_008220: vacuolar serine proteinase [K01336; EC 3.4.21.48, 3.4.21.-]
  N7525_003211: uncharacterized protein [K01381; EC 3.4.23.25]
  N7525_002536: Translation initiation factor 2 alpha subunit [K03237]
  N7525_004738: uncharacterized protein [K04345; EC 2.7.11.11]
  N7525_009823: uncharacterized protein [K04345; EC 2.7.11.11]
  N7525_006480: uncharacterized protein [K04382; EC 3.1.3.16]
  Pc21g20690: Pc21g20690 [K04382; EC 3.1.3.16]
  N7525_005828: uncharacterized protein [K04464; EC 2.7.11.24]
  N7525_000911: uncharacterized protein [K05754]
  N7525_004031: ARP2/3 complex 20 kDa subunit (P20-ARC) [K05755]
  N7525_007988: uncharacterized protein [K05756]
  N7525_000133: uncharacterized protein [K05757]
  N7525_010020: Arp2/3 complex 34kDa subunit p34-Arc [K05758]
  N7525_003183: uncharacterized protein [K06027; EC 3.6.4.6]
  N7525_001971: uncharacterized protein [K06655; EC 2.7.11.22]
  N7525_004317: uncharacterized protein [K07203; EC 2.7.11.1]
  N7525_007259: uncharacterized protein [K07756; EC 2.7.4.21]
  N7525_002606: uncharacterized protein [K07827]
  N7525_003647: uncharacterized protein [K07827]
  N7525_007070: uncharacterized protein [K07827]
  N7525_009266: uncharacterized protein [K07827]
  N7525_007196: uncharacterized protein [K07897; EC 3.6.5.2]
  N7525_011357: uncharacterized protein [K08266]
  N7525_000646: uncharacterized protein [K08269; EC 2.7.11.1]
  N7525_006368: uncharacterized protein [K08333; EC 2.7.11.1]
  N7525_002005: Autophagy-related protein 8 [K08341]
  N7525_004783: uncharacterized protein [K08343]
  N7525_002092: uncharacterized protein [K12479]
  N7525_008953: uncharacterized protein [K12761; EC 2.7.11.1]
  N7525_002435: uncharacterized protein [K12767; EC 2.7.11.36]
  N7525_008311: uncharacterized protein [K16196; EC 2.7.11.1]
  N7525_002974: uncharacterized protein [K17260]
  N7525_004250: uncharacterized protein [K17900; EC 3.1.1.3]
  N7525_005813: uncharacterized protein [K17907]
  N7525_007145: uncharacterized protein [K17908]
  N7525_000776: uncharacterized protein [K18083; EC 3.1.3.64, 3.1.3.95]
  N7525_007115: uncharacterized protein [K18584]
  N7525_000254: uncharacterized protein [K19800; EC 2.7.11.1]
  N7525_003805: uncharacterized protein [K20178]
  N7525_008273: uncharacterized protein [K20181]
  N7525_010207: uncharacterized protein [K21141]
  N7525_000206: uncharacterized protein [K21157; EC 2.7.11.1]
